Thiamine metabolism in Kosakonia sacchari SP1
Subsystem of AGORA2 Kosakonia sacchari SP1, a genome-scale metabolic model of Kosakonia sacchari SP1, version 2.01. It holds 13 reactions and 14 genes.
Reactions are grouped by the subsystem they have in other AGORA2 strains.

reaction | equation | compartment | EC | gene rule | PMID
4-amino-5-hydroxymethyl-2-methylpyrimidine synthetase | 5-amino-1-(5-phospho-D-ribosyl)imidazole + H2O => 4-Amino-5-hydroxymethyl-2-methylpyrimidine + glycolaldehyde + 0.5 O2 + phosphate | cytoplasm | - | thiC [C813_RS44765] | -
hydroxymethylpyrimidine kinase (ATP) | 4-Amino-5-hydroxymethyl-2-methylpyrimidine + ATP => 4-Amino-2-methyl-5-phosphomethylpyrimidine + ADP + H+ | cytoplasm | 2.7.1.49 | thiD [C813_RS31065] | -
phosphomethylpyrimidine kinase | 4-Amino-2-methyl-5-phosphomethylpyrimidine + ATP => 2-Methyl-4-amino-5-hydroxymethylpyrimidine diphosphate + ADP | cytoplasm | 2.7.4.7 | 1235834.3.2954_18.peg | -
thiamine-phosphate diphosphorylase | 2-Methyl-4-amino-5-hydroxymethylpyrimidine diphosphate + 4-Methyl-5-(2-phosphoethyl)-thiazole + H+ => Diphosphate + Thiamin monophosphate | cytoplasm | 2.5.1.3 | thiE [C813_RS44770] | -
thiamine-phosphate kinase | ATP + Thiamin monophosphate => ADP + Thiamine diphosphate | cytoplasm | 2.7.4.16 | thiL [C813_RS40795] | -
Thiamine-phosphate diphosphorylase | 2-Methyl-4-amino-5-hydroxymethylpyrimidine diphosphate + 4-Methyl-5-[2-(phosphonooxy)ethyl]-1,3-thiazole-2-carboxylate + 2 H+ <=> CO2 + Diphosphate + Thiamin monophosphate | cytoplasm | - | 1235834.3.4484_5.peg | -
4-amino-2-methyl-5-phosphomethylpyrimidine synthetase | 5-amino-1-(5-phospho-D-ribosyl)imidazole + H2O + NAD+ => 4-Amino-2-methyl-5-phosphomethylpyrimidine + 2 Formate + 3 H+ + NADH | cytoplasm | - | - | -
4-amino-2-methyl-5-phosphomethylpyrimidine synthetase | 5-amino-1-(5-phospho-D-ribosyl)imidazole + S-Adenosyl-L-methionine => 4-Amino-2-methyl-5-phosphomethylpyrimidine + carbon monoxide + 5-Deoxyadenosine + Formate + 2 H+ + L-methionine | cytoplasm | - | 1235834.3.4483_16.peg | -
hydroxyethylthiazole kinase | 4-Methyl-5-(2-hydroxyethyl)-thiazole + ATP => 4-Methyl-5-(2-phosphoethyl)-thiazole + ADP + H+ | cytoplasm | 2.7.1.50 | thiM [C813_RS31060] | -
tRNA uracil 4-sulfurtransferase | Adenylyl-[ThiS protein] + S-sulfanylcysteine-[IscS protein] + NADPH <=> AMP + HS-[IscS protein] + NADP+ + Thiocarboxy-[ThiS protein] | cytoplasm | - | 1235834.3.3313_21.peg | -
Thiazole synthase | 1-deoxy-D-xylulose 5-phosphate + Iminoglycine + Thiocarboxy-[ThiS protein] <=> 2-[(2R,5Z)-2-Carboxy-4-methylthiazol-5(2H)-ylidene]ethyl phosphate + 2 H2O + H+ + [ThiS protein] | cytoplasm | - | 1235834.3.4487.peg | -
thiazole phosphate synthesis | ATP + L-cysteine + 1-deoxy-D-xylulose 5-phosphate + L-tyrosine => 4-Hydroxy-benzyl alcohol + 4-Methyl-5-(2-phosphoethyl)-thiazole + L-alanine + AMP + CO2 + H2O + H+ + Diphosphate | cytoplasm | - | C813_RS44775 and unknown genes and thiG [C813_RS44785] and unknown gene and thiS [C813_RS44780] | -
thiamine kinase | ATP + Thiamin => ADP + H+ + Thiamin monophosphate | cytoplasm | 2.7.1.89 | thiK [C813_RS36580] | -